Pathway: Carbon fixation in photosynthetic organisms - Methylobacterium currus
KEGG pathway mee00710
Organism: Methylobacterium currus (Prokaryotes > Bacteria > Alphaproteobacteria > Methylobacterium)
The steps and any description are KEGG's general ones. This genome's genes are matched to them by orthology.
Class: Metabolism > Energy metabolism

## CAM (Crassulacean acid metabolism), dark (module M00168, complete in this genome)
1. Phosphoenolpyruvate + CO2 => Oxaloacetate. Orthophosphate + Oxaloacetate <=> H2O + Phosphoenolpyruvate + CO2 (R00345, EC 4.1.1.31). Catalysed by phosphoenolpyruvate carboxylase: DA075_12260.
2. Oxaloacetate => (S)-Malate. (S)-Malate + NAD+ <=> Oxaloacetate + NADH + H+ (R00342, EC 1.1.1.37). Catalysed by malate dehydrogenase: mdh (DA075_12060).

## CAM (Crassulacean acid metabolism), light (module M00169, complete in this genome)
1. (S)-Malate <=> Pyruvate + CO2. (S)-Malate + NADP+ <=> Pyruvate + CO2 + NADPH + H+ (R00216, EC 1.1.1.40). Catalysed by malate dehydrogenase (oxaloacetate-decarboxylating)(NADP+): DA075_15655, DA075_23270, DA075_32115.
2. Pyruvate => Phosphoenolpyruvate. ATP + Pyruvate + Orthophosphate <=> AMP + Phosphoenolpyruvate + Diphosphate (R00206, EC 2.7.9.1). Catalysed by pyruvate, orthophosphate dikinase: DA075_08620.

## Reductive pentose phosphate cycle (Calvin cycle) (module M00165, partly present)
1. CO2 + D-Ribulose 1,5-bisphosphate => 3-Phospho-D-glycerate. Reaction R00024. No gene is listed for this step.
2. 3-Phospho-D-glycerate => 3-Phospho-D-glyceroyl phosphate. ATP + 3-Phospho-D-glycerate <=> ADP + 3-Phospho-D-glyceroyl phosphate (R01512, EC 2.7.2.3). Catalysed by phosphoglycerate kinase: pgk (DA075_25770).
3. 3-Phospho-D-glyceroyl phosphate => D-Glyceraldehyde 3-phosphate. D-Glyceraldehyde 3-phosphate + Orthophosphate + NAD+ <=> 3-Phospho-D-glyceroyl phosphate + NADH + H+ (R01061, EC 1.2.1.12). Catalysed by glyceraldehyde 3-phosphate dehydrogenase (phosphorylating): gap (DA075_25760).
4. D-Glyceraldehyde 3-phosphate <=> Glycerone phosphate (R01015, EC 5.3.1.1). Catalysed by triosephosphate isomerase (TIM): DA075_03890.
5. D-Glyceraldehyde 3-phosphate + Glycerone phosphate => D-Fructose 1,6-bisphosphate. D-Fructose 1,6-bisphosphate <=> Glycerone phosphate + D-Glyceraldehyde 3-phosphate (R01068, EC 4.1.2.13). Catalysed by fructose-bisphosphate aldolase, class II: DA075_25775.
6. D-Fructose 1,6-bisphosphate => D-Fructose 6-phosphate. D-Fructose 1,6-bisphosphate + H2O <=> D-Fructose 6-phosphate + Orthophosphate (R00762, EC 3.1.3.11). Catalysed by fructose-1,6-bisphosphatase I: DA075_00170; fructose-1,6-bisphosphatase II / sedoheptulose-1,7-bisphosphatase: glpX (DA075_28640).
7. D-Fructose 6-phosphate + D-Glyceraldehyde 3-phosphate <=> D-Erythrose 4-phosphate + D-Xylulose 5-phosphate (R01067, EC 2.2.1.1). Catalysed by transketolase: DA075_15010, tkt (DA075_25615), DA075_26425, DA075_26430, DA075_31965, DA075_31970.
8. D-Erythrose 4-phosphate + Glycerone phosphate => Sedoheptulose 1,7-bisphosphate. Sedoheptulose 1,7-bisphosphate <=> Glycerone phosphate + D-Erythrose 4-phosphate (R01829, EC 4.1.2.13). Catalysed by fructose-bisphosphate aldolase, class II: DA075_25775.
9. From the product of step 7: D-Erythrose 4-phosphate + D-Fructose 6-phosphate => Sedoheptulose 7-phosphate + D-Glyceraldehyde 3-phosphate. Sedoheptulose 7-phosphate + D-Glyceraldehyde 3-phosphate <=> D-Erythrose 4-phosphate + D-Fructose 6-phosphate (R08575, EC 2.2.1.2). Catalysed by transaldolase / glucose-6-phosphate isomerase: tal (DA075_05185).
10. From the product of step 8: Sedoheptulose 1,7-bisphosphate => Sedoheptulose 7-phosphate. Sedoheptulose 1,7-bisphosphate + H2O <=> Sedoheptulose 7-phosphate + Orthophosphate (R01845, EC 3.1.3.11, 3.1.3.37). Catalysed by fructose-1,6-bisphosphatase II / sedoheptulose-1,7-bisphosphatase: glpX.
11. Sedoheptulose 7-phosphate + D-Glyceraldehyde 3-phosphate <=> D-Ribose 5-phosphate + D-Xylulose 5-phosphate (R01641, EC 2.2.1.1). Catalysed by transketolase: DA075_15010, tkt, DA075_26425, DA075_26430, DA075_31965, DA075_31970.
12. D-Ribose 5-phosphate <=> D-Ribulose 5-phosphate (R01056, EC 5.3.1.6). Catalysed by ribose 5-phosphate isomerase A: DA075_21640.
13. From the product of step 11: D-Xylulose 5-phosphate => D-Ribulose 5-phosphate. D-Ribulose 5-phosphate <=> D-Xylulose 5-phosphate (R01529, EC 5.1.3.1). Catalysed by ribulose-phosphate 3-epimerase: DA075_09785.
14. D-Ribulose 5-phosphate => D-Ribulose 1,5-bisphosphate. ATP + D-Ribulose 5-phosphate <=> ADP + D-Ribulose 1,5-bisphosphate (R01523, EC 2.7.1.19). Catalysed by phosphoribulokinase: DA075_00175.

## Further reactions
- Oxaloacetate => Phosphoenolpyruvate. ATP + Oxaloacetate <=> ADP + Phosphoenolpyruvate + CO2 (R00341, EC 4.1.1.49). Catalysed by phosphoenolpyruvate carboxykinase (ATP): DA075_24055.

## Compounds on the reference map, across all species
H2O; CO2; Pyruvate; Oxaloacetate; L-Alanine; L-Aspartate; Phosphoenolpyruvate; D-Fructose 6-phosphate; Glycerone phosphate; D-Ribose 5-phosphate; D-Glyceraldehyde 3-phosphate; (S)-Malate; 3-Phospho-D-glycerate; D-Ribulose 5-phosphate; D-Xylulose 5-phosphate; 3-Phospho-D-glyceroyl phosphate; D-Erythrose 4-phosphate; D-Fructose 1,6-bisphosphate; Sedoheptulose 1,7-bisphosphate; D-Ribulose 1,5-bisphosphate; Sedoheptulose 7-phosphate

## Modules complete in this genome
- CAM (Crassulacean acid metabolism), dark (M00168)
- CAM (Crassulacean acid metabolism), light (M00169)

## Related pathways
- Glycolysis / Gluconeogenesis; Phenylalanine, tyrosine and tryptophan biosynthesis; Glyoxylate and dicarboxylate metabolism; Other carbon fixation pathways
